Organism: Rattus norvegicus (translated from human by orthology)

Regulation collected from pathway and interaction resources:
1. Foxp3 regulates transcription of [this gene product] [HTRIdb; PMID 20554955]
2. Binding partners, no direction known: A0A8I6ARR9 [HPRD, SPIKE; PMID 16169070]

Target: Pwp2
Identifier: D3ZV54